# Protein homeostasis > ubiquitin-proteasome system > ubiquitin-fold protein deconjugation > RUB deconjugation > deneddylase activities

Organism: Allium sativum
Source: MapMan bin assignment (PLAZA 5.0)

Protein homeostasis > ubiquitin-proteasome system > ubiquitin-fold protein deconjugation > RUB deconjugation > deneddylase activities > hydrolase (UCH1/2) (3):
Asa1G04219, Asa5G00192, Asa5G02041

Protein homeostasis > ubiquitin-proteasome system > ubiquitin-fold protein deconjugation > RUB deconjugation > deneddylase activities > hydrolase (UCH3) (2):
- Asa1G03635
- Asa3G00656

Protein homeostasis > ubiquitin-proteasome system > ubiquitin-fold protein deconjugation > RUB deconjugation > deneddylase activities > deneddylase (DEN1) (2):
- Asa2G04630
- Asa2G04634

Identifier: 19.2.3.3.2
Parent bin: Protein homeostasis > ubiquitin-proteasome system > ubiquitin-fold protein deconjugation > RUB deconjugation
Child terms with annotated genes: Protein homeostasis > ubiquitin-proteasome system > ubiquitin-fold protein deconjugation > RUB deconjugation > deneddylase activities > hydrolase (UCH1/2) (3); Protein homeostasis > ubiquitin-proteasome system > ubiquitin-fold protein deconjugation > RUB deconjugation > deneddylase activities > hydrolase (UCH3) (2); Protein homeostasis > ubiquitin-proteasome system > ubiquitin-fold protein deconjugation > RUB deconjugation > deneddylase activities > deneddylase (DEN1) (2)
